# Protein biosynthesis > organelle machinery > mitochondrial ribosome > small ribosomal subunit proteome > component mtRPS13 or psRPS13

Organism: Salvia bowleyana
Source: MapMan bin assignment (PLAZA 5.0)

Genes assigned to this bin (3):
- SalBow1G6418
- SalBow1G6521
- SalBow4G0670

Identifier: 17.7.1.2.11
Parent bin: Protein biosynthesis > organelle machinery > mitochondrial ribosome > small ribosomal subunit proteome
